L-valine biosynthesis in Scopulibacillus darangshiensis

Class: Amino-acid biosynthesis. Proteins placed by automatic annotation (unreviewed entries).

Sub-pathway: L-valine from pyruvate
Step 1 of 4: acetolactate synthase (EC 2.2.1.6). Genes: EV207_11449 (A0A4R2P2X5), EV207_11450 (A0A4R2P458)
  2 pyruvate + H(+) = (2S)-2-acetolactate + CO2 [RHEA:25249]
Step 2 of 4: ketol-acid reductoisomerase (NADP(+)) (EC 1.1.1.86); ketol-acid reductoisomerase [NAD(P)(+)] (EC 1.1.1.383). Genes: ilvC (EV207_11448, A0A4V2SMW8)
  (2R)-2,3-dihydroxy-3-methylbutanoate + NADP(+) = (2S)-2-acetolactate + NADPH + H(+) [RHEA:22068]
  (2R,3R)-2,3-dihydroxy-3-methylpentanoate + NADP(+) = (S)-2-ethyl-2-hydroxy-3-oxobutanoate + NADPH + H(+) [RHEA:13493]
Step 3 of 4: dihydroxy-acid dehydratase (EC 4.2.1.9). Genes: ilvD (EV207_11452, A0A4R2P2H6)
  (2R,3R)-2,3-dihydroxy-3-methylpentanoate = (S)-3-methyl-2-oxopentanoate + H2O [RHEA:27694]
  (2R)-2,3-dihydroxy-3-methylbutanoate = 3-methyl-2-oxobutanoate + H2O [RHEA:24809]
Step 4 of 4: branched-chain-amino-acid transaminase (EC 2.6.1.42). Genes: ilvE (EV207_11453, A0A4R2P2L7), EV207_103151 (A0A4R2P8S2)
  L-isoleucine + 2-oxoglutarate = (S)-3-methyl-2-oxopentanoate + L-glutamate [RHEA:24801]
  L-valine + 2-oxoglutarate = 3-methyl-2-oxobutanoate + L-glutamate [RHEA:24813]
  L-leucine + 2-oxoglutarate = 4-methyl-2-oxopentanoate + L-glutamate [RHEA:18321]
